Organism: Salvia bowleyana
Source: MapMan bin assignment (PLAZA 5.0)

Genes assigned to this bin (1):
- SalBow1G7152

MapMan bin: Protein biosynthesis > aminoacyl-tRNA synthetase activities > glutamyl-tRNA-dependent amidotransferase complex > component GatC
Identifier: 17.2.8.3
Parent bin: Protein biosynthesis > aminoacyl-tRNA synthetase activities > glutamyl-tRNA-dependent amidotransferase complex
